Hopanoid biosynthesis in Streptomyces griseomycini

Class: Secondary metabolite biosynthesis. Proteins placed by automatic annotation (unreviewed entries).

Other members. Genes: FHS37_007822 (A0A7W7PYL0)
